A KEGG organism pathway
Organism: Arachidicoccus terrestris (Prokaryotes > Bacteria > Bacteroidota > Arachidicoccus)
Projected from a reference pathway through KEGG orthologs, so not all of it need apply to this organism.

Genes:
  rpoB (K9M52_06635): DNA-directed RNA polymerase subunit beta [K03043; EC 2.7.7.6]
  rpoC (K9M52_12715): DNA-directed RNA polymerase subunit beta' [K03046; EC 2.7.7.6]
  K9M52_12415: DNA-directed RNA polymerase subunit alpha [K03040; EC 2.7.7.6]

Name of this pathway: RNA polymerase - Arachidicoccus terrestris
KEGG pathway atee03020
Class: Genetic Information Processing > Transcription
